Gut microbiome atlas model msp_0495: Inositol phosphate metabolism
Organism: unclassified Prevotellaceae (metagenomic species pangenome msp_0495)
4 reactions.
The model file names no subsystems; reactions are grouped by the subsystem or pathway that their identifiers have in BiGG, VMH, KEGG or MetaCyc, so a group may be only a fragment of its pathway.

- H2O + Inositol 1-phosphate -> Phosphate + H+ + L-Inositol in the cytosol. myo-Inositol 1-phosphate phosphahydrolase (EC 3.1.3.25), no gene assigned.
- H2O + Inositol 4-phosphate -> Phosphate + H+ + L-Inositol in the cytosol. myo-Inositol 4-phosphate phosphahydrolase (EC 3.1.3.25), no gene assigned.
- 2-Inosose -> H2O + DKDI in the cytosol. 2,4,6/3,5-Pentahydroxycyclohexanone hydro-lyase (EC 4.2.1.44), no gene assigned.
- H2O + Phytate -> Phosphate + H+ + Inositol 1,2,4,5,6-pentakisphosphate in the cytosol. myo-Inositol-hexakisphosphate 3-phosphohydrolase (EC 3.1.3.8, 3.1.3.62), no gene assigned.